Organism: Tetzosporium hominis. Proteins placed by automatic annotation (unreviewed entries).

Sub-pathway: NH(3) and pyruvate from L-alanine
Step 1 of 1: alanine dehydrogenase (EC 1.4.1.1). Genes: ald (CF394_12645, A0A264W0U4)
  L-alanine + NAD(+) + H2O = pyruvate + NH4(+) + NADH + H(+) [RHEA:18405]

Pathway: L-alanine degradation via dehydrogenase pathway (amino-acid degradation) in Tetzosporium hominis.
